A KEGG organism pathway
Organism: Corynebacterium matruchotii (Prokaryotes > Bacteria > Actinomycetota > Corynebacterium)
The steps and any description are KEGG's general ones. This genome's genes are matched to them by orthology.
Only part of this genome's gene assignments is listed here.

Interactions and regulation (reference wiring, genes placed by orthology):
HBA49_04255 [MMAB] activates Cob(II)alamin by binding.
Cobamide coenzyme activates scpA/HBA49_00460 [MUT].
Cobamide coenzyme binds meaB.
meaB binds scpA/HBA49_00460 [MUT].

Genes:
metH (HBA49_00350): methionine synthase [K00548; EC 2.1.1.13]
HBA49_04255: cob(I)yrinic acid a,c-diamide adenosyltransferase [K00798; EC 2.5.1.17]
scpA (HBA49_00455): methylmalonyl-CoA mutase [K01847; EC 5.4.99.2]
HBA49_00460: methylmalonyl-CoA mutase [K01847; EC 5.4.99.2]
meaB (HBA49_00450): GTPase [K07588; EC 3.6.5.-]

The pathway described above: Cobalamin transport and metabolism - Corynebacterium matruchotii
KEGG pathway cmat04980
Class: Organismal Systems > Digestive system
